A KEGG organism pathway
Organism: Solimonas sp. K1W22B-7 (Prokaryotes > Bacteria > other Gammaproteobacteria > Solimonas)
The steps and any description are KEGG's general ones. This genome's genes are matched to them by orthology.
Only part of this genome's gene assignments is listed here.

Reactions:
* Acetyl-CoA => Malonyl-CoA. ATP + Acetyl-CoA + HCO3- <=> ADP + Orthophosphate + Malonyl-CoA (R00742, EC 6.4.1.2). Catalysed by acetyl-CoA carboxylase, biotin carboxylase subunit: accC (D0B54_14855); acetyl-CoA carboxylase carboxyl transferase subunit beta: D0B54_12520.
* Succinate <=> Fumarate. Quinone + Succinate <=> Hydroquinone + Fumarate (R02164, EC 1.3.5.1). Catalysed by succinate dehydrogenase iron-sulfur subunit: D0B54_16815; succinate dehydrogenase cytochrome b subunit: sdhC (D0B54_16830); succinate dehydrogenase membrane anchor subunit: sdhD (D0B54_16825).
* Acetoacetyl-CoA => Acetyl-CoA. 2 Acetyl-CoA <=> CoA + Acetoacetyl-CoA (R00238, EC 2.3.1.9). Catalysed by acetyl-CoA C-acetyltransferase: D0B54_03185, D0B54_04055, D0B54_05330, D0B54_05360, D0B54_06085, D0B54_09240, D0B54_16955, D0B54_16995, D0B54_18690, D0B54_18715, D0B54_19430, D0B54_21330, D0B54_21630, D0B54_21695.
* Oxaloacetate => (S)-Malate. (S)-Malate + NAD+ <=> Oxaloacetate + NADH + H+ (R00342, EC 1.1.1.37). Catalysed by malate dehydrogenase: D0B54_00410.
* Isocitrate => cis-Aconitate. Isocitrate <=> cis-Aconitate + H2O (R01900, EC 4.2.1.3). Catalysed by aconitate hydratase 2 / 2-methylisocitrate dehydratase: acnB (D0B54_12480); aconitate hydratase A / 2-methylisocitrate dehydratase: acnA (D0B54_12485).
* cis-Aconitate => Citrate. Citrate <=> cis-Aconitate + H2O (R01325, EC 4.2.1.3). Catalysed by aconitate hydratase 2 / 2-methylisocitrate dehydratase: acnB; aconitate hydratase A / 2-methylisocitrate dehydratase: acnA.
* 10-Formyltetrahydrofolate => 5,10-Methenyltetrahydrofolate. 5,10-Methenyltetrahydrofolate + H2O <=> 10-Formyltetrahydrofolate + H+ (R01655, EC 3.5.4.9). Catalysed by methylenetetrahydrofolate dehydrogenase (NADP+) / methenyltetrahydrofolate cyclohydrolase: folD (D0B54_13325).
* 5,10-Methenyltetrahydrofolate => 5,10-Methylenetetrahydrofolate. 5,10-Methylenetetrahydrofolate + NADP+ <=> 5,10-Methenyltetrahydrofolate + NADPH (R01220, EC 1.5.1.5). Catalysed by methylenetetrahydrofolate dehydrogenase (NADP+) / methenyltetrahydrofolate cyclohydrolase: folD.
* 5,10-Methylenetetrahydrofolate => 5-Methyltetrahydrofolate. 5-Methyltetrahydrofolate + NAD+ <=> 5,10-Methylenetetrahydrofolate + NADH + H+ (R07168, EC 1.5.1.54). Catalysed by methylenetetrahydrofolate reductase (NADH): metF (D0B54_20720).
* Acetate => Acetyl-CoA. ATP + Acetate + CoA <=> AMP + Diphosphate + Acetyl-CoA (R00235, EC 6.2.1.1). Catalysed by acetyl-CoA synthetase: D0B54_07590, acs (D0B54_20600).

This pathway is Carbon fixation pathways in prokaryotes - Solimonas sp. K1W22B-7.
KEGG pathway sok00720
Class: Metabolism > Energy metabolism
